Alcoholic liver disease - Arvicola amphibius (Eurasian water vole)
KEGG pathway aamp04936
Organism: Arvicola amphibius (Eurasian water vole) (Eukaryotes > Animals > Mammals > Rodents)
Derived from the reference map by orthology, which does not show that the pathway is active here.
Class: Human Diseases > Endocrine and metabolic disease

Alcoholic liver disease (ALD) refers to the damages to the liver and its functions due to alcohol overconsumption. It ranges from simple steatosis to steatohepatitis, cirrhosis, and even hepatocellular carcinoma. Alcohol consumption promotes liver inflammation by increasing the translocation of gut-derived endotoxins to the portal circulation and activating Kupffer cells to produce TNF-alpha through the LPS/Toll like receptor (TLR) 4 pathways. TNF-alpha induces hepatocellular damage. When alcohol intake is chronic and heavy, steatosis is caused via generation of acetaldehyde, reactive oxygen species (ROS) and ER stress. ROS inhibits key hepatic transcriptional regulators such as AMP-activated kinase (AMPK) and peroxisome proliferator-activated receptor alpha (PPAR-alpha), which are responsible for fatty acid oxidation and export via ACC and CPT-1. The blockade of AMPK also leads to overexpression of SREBP-1, resulting in an increase of de novo lipogenesis. Moreover, excessive intracellular ROS production induced by ethanol and its metabolite have a critical role in ethanol-induced apoptosis, which may be the critical process in the exacerbation of ALD. It is inferred that the apoptotic signal derived from ROS that was produced by NOX, is mainly transduced through the JNK and p38 MAPK pathways.

## Interactions and regulation (reference wiring, genes placed by orthology)
Key: -> activation, -| inhibition, => induced expression, =| repressed expression, --- binding, -+- dissociation, ..> indirect effect, -/- lost interaction, ... state change.
C2 -> C3
C3 -> C3ar1
C3ar1 -> Nfkb1/Rela (indirect effect)
Nfkb1/Rela -/- Nfkbia
Nfkb1/Rela => Tnf; Il1b; Il6; Il12a/Il12b
119822458 [C4]/119822524 [C4] -> C3
119818482 [C5] -> C5ar1
C5ar1 -> Nfkb1/Rela (indirect effect)
Cd14 -> Tlr4
Tlr4 -> the complex of Myd88 + Tirap
Ethanol -> C1qa/C1qb/C1qc
Ethanol -> Il17a (indirect effect)
Il17a -> the complex of Il17ra + Il17rc
the complex of Il17ra + Il17rc -> Nfkbia (indirect effect)
the complex of Ly96 + Tlr4 -> Ticam1
Ticam1 -> the complex of Traf3 + Traf6
Myd88 -> the complex of Irak1 + Irak4
the complex of Irak1 + Irak4 -> Traf6
Traf6 -> the complex of Map3k7 + Tab1 + Tab2
the complex of Map3k7 + Tab1 + Tab2 -> Chuk/Ikbkb/Ikbkg (phosphorylation)
Chuk/Ikbkb/Ikbkg phosphorylates Nfkbia
Traf3 -> the complex of Tbk1 + Ikbke
the complex of Tbk1 + Ikbke -> Irf3 (phosphorylation)
Irf3 => 121677052 [IFNA] group (121677052 [IFNA], 121677053 [IFNA], 121677054 [IFNA], 119817047 [IFNA], 119817048 [IFNA], 119817051 [IFNA], 119817054 [IFNA], 119817055 [IFNA], 119817056 [IFNA], 119817057 [IFNA], 119817059 [IFNA], 119817275 [IFNA], 119805874 [IFNA], 119805875 [IFNA], 119805877 [IFNA], 119805879 [IFNA], 119805881 [IFNA], 119805882 [IFNA], 119805887 [IFNA], 119805888 [IFNA], 119805889 [IFNA], 119805892 [IFNA]); Ifnb1/119817276 [IFNB]
Nfkb1/Rela => 119816212 [CXCL1_2_3]/119816216 [CXCL1_2_3]
Faslg -> Fas
Fas -> Fadd
Fadd -> Casp8
Casp8 -> Casp3
Tnf -> Tnfrsf1a
Tnfrsf1a -> the complex of Fadd + Tradd; the complex of Ripk1 + Tradd
Tnfrsf1a -> Srebf1 (indirect effect)
the complex of Fadd + Tradd -> Casp8
the complex of Ripk1 + Tradd -> the complex of Map3k7 + Tab3 + Tab2
the complex of Map3k7 + Tab3 + Tab2 -> Chuk/Ikbkb/Ikbkg (phosphorylation)
Srebf1 -> Srebf1 (indirect effect)
Srebf1 => Fasn; Acaca; 119811829 [SCD] group (119811829 [SCD], 119818764 [SCD], 119806303 [SCD], 119820725 [SCD]); Lpin1/Lpin3/Lpin2
Tra2b group (Tra2b, Tra2a, 119815734 [TRA2], 119812996 [TRA2]) -> Lpin1/Lpin3/Lpin2
Lpin1/Lpin3/Lpin2 -> the complex of Ppara + Ppargc1a
Lpin1/Lpin3/Lpin2 -| Srebf1
the complex of Ppara + Ppargc1a => Cpt1a; Acadvl; Acadm; Acox3/Acox1; Fabp1
Adipoq -> Adipor2/Adipor1
Adipor2/Adipor1 -> Calcium cation (indirect effect)
Calcium cation -> Camkk2
Camkk2 -> Prkaa2 group (Prkaa2, Prkaa1, Prkab2, Prkab1, Prkag3, Prkag1, Prkag2) (phosphorylation)
Prkaa2 group -> Ppargc1a; Mlycd (phosphorylation)
Prkaa2 group -| Acacb; Acaca (phosphorylation)
Prkaa2 group -> NAD+
Prkaa2 group -| Srebf1 (indirect effect)
NAD+ -> Sirt1
Ethanol -| Adipor2/Adipor1; Prkaa2 group (indirect effect)
Ethanol -> Nox4
Nox4 -> Reactive oxygen species
Reactive oxygen species -| Akt1/Akt2/Akt3
Reactive oxygen species -> Map3k5; Map2k3/Map2k6; Map3k14
Map3k5 -> Map2k4/Map2k7
Map2k4/Map2k7 -> Mapk9/Mapk10/Mapk8 (phosphorylation)
Akt1/Akt2/Akt3 -> Ctnnb1 (phosphorylation)
Akt1/Akt2/Akt3 -| Gsk3b (phosphorylation)
Gsk3b -| Ctnnb1 (phosphorylation)
Ctnnb1 -> Tcf7 group (Tcf7, Tcf7l1, Tcf7l2, Lef1)
Tcf7 group => Ccnd1
Map2k3/Map2k6 -> Mapk11 group (Mapk11, Mapk12, Mapk13, Mapk14)
Map3k14 -> Chuk/Ikbkb/Ikbkg
Nfkbia -/- Rela/Nfkb1
Acetaldehyde -| Prkaa2 group (indirect effect)
Malonyl-CoA -| Cpt1a/Cpt1b/Cpt1c
Reactive oxygen species -| Prkaa2 group (indirect effect)

## Genes
C1qa (119816950): complement C1q subcomponent subunit A [K03986]
C1qb (119816913): complement C1q subcomponent subunit B [K03987]
C1qc (119816840): complement C1q subcomponent subunit C [K03988]
C2 (119822469): complement C2 [K01332; EC 3.4.21.43]
119822458: complement C4 [K03989]
119822524: LOW QUALITY PROTEIN: complement C4-like [K03989]
C3 (119806181): complement C3 [K03990]
C3ar1 (119806954): C3a anaphylatoxin chemotactic receptor [K04009]
119818482: complement C5-like [K03994]
C5ar1 (119821147): C5a anaphylatoxin chemotactic receptor 1 isoform X1 [K04010]
Lbp (119815007): lipopolysaccharide-binding protein [K05399]
Cd14 (119814846): monocyte differentiation antigen CD14 [K04391]
Ly96 (119826366): lymphocyte antigen 96 [K05400]
Tlr4 (119818005): toll-like receptor 4 [K10160]
Tirap (119809859): toll/interleukin-1 receptor domain-containing adapter protein [K05403]
Myd88 (119809015): myeloid differentiation primary response protein MyD88 [K04729]
Irak4 (119822715): interleukin-1 receptor-associated kinase 4 [K04733; EC 2.7.11.1]
Irak1 (119805097): interleukin-1 receptor-associated kinase 1 isoform X1 [K04730; EC 2.7.11.1]
Traf6 (119814858): TNF receptor-associated factor 6 [K03175; EC 2.3.2.27]
Tab1 (119822536): TGF-beta-activated kinase 1 and MAP3K7-binding protein 1 [K04403]
Tab2 (119820349): TGF-beta-activated kinase 1 and MAP3K7-binding protein 2 [K04404]
Map3k7 (119826355): mitogen-activated protein kinase kinase kinase 7 isoform X1 [K04427; EC 2.7.11.25]
Chuk (119816335): inhibitor of nuclear factor kappa-B kinase subunit alpha isoform X1 [K04467; EC 2.7.11.10]
Ikbkb (119812324): inhibitor of nuclear factor kappa-B kinase subunit beta [K07209; EC 2.7.11.10]
Ikbkg (119804668): NF-kappa-B essential modulator isoform X1 [K07210]
Nfkbia (119818958): NF-kappa-B inhibitor alpha [K04734]
Rela (119803437): transcription factor p65 isoform X1 [K04735]
Nfkb1 (119801102): nuclear factor NF-kappa-B p105 subunit isoform X1 [K02580]
Tnf (119822506): tumor necrosis factor [K03156]
Il1b (119814887): interleukin-1 beta [K04519]
Il6 (119808459): interleukin-6 [K05405]
Il12a (119826750): interleukin-12 subunit alpha [K05406]
Il12b (119811033): interleukin-12 subunit beta [K05425]
Ticam1 (119804058): TIR domain-containing adapter molecule 1 [K05842]
Traf3 (119818887): TNF receptor-associated factor 3 isoform X1 [K03174]
Ikbke (119827931): inhibitor of nuclear factor kappa-B kinase subunit epsilon isoform X1 [K07211; EC 2.7.11.10]
Tbk1 (119803361): serine/threonine-protein kinase TBK1 [K05410; EC 2.7.11.10]
Irf3 (119802528): interferon regulatory factor 3 isoform X1 [K05411]
121677052: interferon alpha [K05414]
121677053: interferon alpha [K05414]
121677054: interferon alpha [K05414]
119817047: interferon alpha [K05414]
119817048: interferon alpha [K05414]
119817051: interferon alpha [K05414]
119817054: interferon alpha [K05414]
119817055: interferon alpha [K05414]
119817056: interferon alpha [K05414]
119817057: interferon alpha [K05414]
119817059: interferon alpha [K05414]
119817275: interferon alpha [K05414]
119805874: interferon alpha [K05414]
119805875: interferon alpha [K05414]
119805877: interferon alpha [K05414]
119805879: interferon alpha [K05414]
119805881: interferon alpha [K05414]
119805882: interferon alpha [K05414]
119805887: interferon alpha [K05414]
119805888: interferon alpha [K05414]
119805889: interferon alpha [K05414]
119805892: interferon alpha [K05414]
Ifnb1 (119816165): LOW QUALITY PROTEIN: interferon beta [K05415]
119817276: interferon beta [K05415]
Il17a (119822211): interleukin-17A [K05489]
Il17ra (119808197): interleukin-17 receptor A [K05164]
Il17rc (119806608): interleukin-17 receptor C isoform X1 [K05166]
119816212: C-X-C motif chemokine 1/2/3 [K05505]
119816216: C-X-C motif chemokine 1/2/3 [K05505]
Faslg (119827881): tumor necrosis factor ligand superfamily member 6 [K04389]
Fas (119804936): tumor necrosis factor receptor superfamily member 6 [K04390]
Fadd (119802203): FAS-associated death domain protein [K02373]
Tnfrsf1a (119808154): tumor necrosis factor receptor superfamily member 1A isoform X1 [K03158]
Tradd (119801899): tumor necrosis factor receptor type 1-associated DEATH domain protein [K03171]
Casp8 (119803862): caspase-8 [K04398; EC 3.4.22.61]
Casp3 (119812861): caspase-3 [K02187; EC 3.4.22.56]
Ripk1 (119816683): receptor-interacting serine/threonine-protein kinase 1 [K02861; EC 2.7.11.1]
Tab3 (119804920): TGF-beta-activated kinase 1 and MAP3K7-binding protein 3 isoform X1 [K12793]
Srebf1 (119812590): sterol regulatory element-binding protein 1 isoform X1 [K07197]
Fasn (119811347): fatty acid synthase [K00665; EC 2.3.1.85]
Acaca (119811154): acetyl-CoA carboxylase 1 isoform X1 [K11262; EC 6.4.1.2, 6.3.4.14, 2.1.3.15]
119811829: acyl-CoA desaturase 1 isoform X1 [K00507; EC 1.14.19.1]
119818764: acyl-CoA desaturase 3 [K00507; EC 1.14.19.1]
119806303: stearoyl-CoA desaturase 4-like [K00507; EC 1.14.19.1]
119820725: stearoyl-CoA desaturase 2 [K00507; EC 1.14.19.1]
Lpin1 (119807927): phosphatidate phosphatase LPIN1 isoform X1 [K15728; EC 3.1.3.4]
Lpin3 (119814831): phosphatidate phosphatase LPIN3 isoform X1 [K15728; EC 3.1.3.4]
Lpin2 (119803803): phosphatidate phosphatase LPIN2 isoform X1 [K15728; EC 3.1.3.4]
Sirt1 (119822232): NAD-dependent protein deacetylase sirtuin-1 isoform X1 [K11411; EC 2.3.1.286]
119815734: transformer-2 protein homolog beta-like [K12897]
Tra2b (119824678): transformer-2 protein homolog beta isoform X1 [K12897]
Tra2a (119806525): transformer-2 protein homolog alpha isoform X1 [K12897]
119812996: transformer-2 protein homolog alpha-like [K12897]
Adipoq (119825358): adiponectin [K07296]
Adipor2 (119806260): adiponectin receptor protein 2 [K07297]
Adipor1 (119827577): adiponectin receptor protein 1 [K07297]
Camkk2 (119824700): calcium/calmodulin-dependent protein kinase kinase 2 isoform X1 [K07359; EC 2.7.11.17]
Prkaa2 (119816370): 5'-AMP-activated protein kinase catalytic subunit alpha-2 isoform X1 [K07198; EC 2.7.11.31]
Prkaa1 (119810200): 5'-AMP-activated protein kinase catalytic subunit alpha-1 isoform X1 [K07198; EC 2.7.11.31]
Prkab2 (119801352): 5'-AMP-activated protein kinase subunit beta-2 isoform X1 [K07199]
Prkab1 (119825157): 5'-AMP-activated protein kinase subunit beta-1 [K07199]
Prkag3 (119820999): 5'-AMP-activated protein kinase subunit gamma-3 [K07200]
Prkag1 (119822790): 5'-AMP-activated protein kinase subunit gamma-1 isoform X1 [K07200]
Prkag2 (119806497): 5'-AMP-activated protein kinase subunit gamma-2 isoform X1 [K07200]
Foxo1 (119826452): forkhead box protein O1 [K07201]
Foxo3 (119820620): forkhead box protein O3 [K09408]
Ppargc1a (119809862): peroxisome proliferator-activated receptor gamma coactivator 1-alpha isoform X1 [K07202]
Ppara (119822872): peroxisome proliferator-activated receptor alpha isoform X1 [K07294]
Cpt1a (119819005): carnitine O-palmitoyltransferase 1, liver isoform [K08765; EC 2.3.1.21]
Acadvl (119811176): very long-chain specific acyl-CoA dehydrogenase, mitochondrial [K09479; EC 1.3.8.9]
Acadm (119800731): medium-chain specific acyl-CoA dehydrogenase, mitochondrial [K00249; EC 1.3.8.7]
Acox3 (119811785): peroxisomal acyl-coenzyme A oxidase 3 [K00232; EC 1.3.3.6]
Acox1 (119812010): peroxisomal acyl-coenzyme A oxidase 1 isoform X1 [K00232; EC 1.3.3.6]
Fabp1 (119808058): fatty acid-binding protein, liver [K08750]
Adh7 (119801203): all-trans-retinol dehydrogenase [NAD(+)] ADH7 [K13951; EC 1.1.1.1]
119801407: alcohol dehydrogenase 1-like [K13951; EC 1.1.1.1]
119801408: alcohol dehydrogenase 1 [K13951; EC 1.1.1.1]
119801409: alcohol dehydrogenase 1-like isoform X1 [K13951; EC 1.1.1.1]
119801410: alcohol dehydrogenase 1-like isoform X1 [K13951; EC 1.1.1.1]
119800708: all-trans-retinol dehydrogenase [NAD(+)] ADH4 isoform X1 [K13980; EC 1.1.1.1]
119800710: alcohol dehydrogenase class-3 [K00121; EC 1.1.1.284, 1.1.1.1]
119800803: alcohol dehydrogenase 6 isoform X1 [K13952; EC 1.1.1.1]
Aldh2 (119824589): aldehyde dehydrogenase, mitochondrial [K00128; EC 1.2.1.3]
Aldh3a2 (119811679): aldehyde dehydrogenase family 3 member A2 isoform X1 [K00128; EC 1.2.1.3]
Aldh1b1 (119826768): aldehyde dehydrogenase X, mitochondrial [K00128; EC 1.2.1.3]
Aldh7a1 (119814178): alpha-aminoadipic semialdehyde dehydrogenase [K14085; EC 1.2.1.31, 1.2.1.8, 1.2.1.3]
Aldh9a1 (119827527): 4-trimethylaminobutyraldehyde dehydrogenase [K00149; EC 1.2.1.47, 1.2.1.3]
119809971: cytochrome P450 2E1 [K07415; EC 1.14.14.-]
Acacb (119824641): LOW QUALITY PROTEIN: acetyl-CoA carboxylase 2 [K01946; EC 6.4.1.2, 6.3.4.14, 2.1.3.15]
Mlycd (119801930): malonyl-CoA decarboxylase, mitochondrial [K01578; EC 4.1.1.9]
Cpt1b (119822804): carnitine O-palmitoyltransferase 1, muscle isoform [K19523; EC 2.3.1.21]
Cpt1c (119802933): carnitine O-palmitoyltransferase 1, brain isoform [K19524; EC 2.3.1.21]
Nox4 (119802703): NADPH oxidase 4 [K21423; EC 1.6.3.-]
Akt1 (119818643): RAC-alpha serine/threonine-protein kinase isoform X1 [K04456; EC 2.7.11.1]
Akt2 (119820487): RAC-beta serine/threonine-protein kinase [K04456; EC 2.7.11.1]
Akt3 (119827246): RAC-gamma serine/threonine-protein kinase isoform X1 [K04456; EC 2.7.11.1]
Gsk3b (119824224): LOW QUALITY PROTEIN: glycogen synthase kinase-3 beta [K03083; EC 2.7.11.26]
Ctnnb1 (119808978): catenin beta-1 [K02105]
Tcf7 (119812304): transcription factor 7 isoform X1 [K02620]
Tcf7l1 (119807723): transcription factor 7-like 1 isoform X1 [K04490]
Tcf7l2 (119806595): transcription factor 7-like 2 isoform X1 [K04491]
Lef1 (119800683): lymphoid enhancer-binding factor 1 [K04492]
Ccnd1 (119827335): G1/S-specific cyclin-D1 [K04503]
Map3k5 (119820587): mitogen-activated protein kinase kinase kinase 5 [K04426; EC 2.7.11.25]
Map2k4 (119813036): dual specificity mitogen-activated protein kinase kinase 4 isoform X1 [K04430; EC 2.7.12.2]
Map2k7 (119824883): dual specificity mitogen-activated protein kinase kinase 7 isoform X1 [K04431; EC 2.7.12.2]
Mapk9 (119811270): LOW QUALITY PROTEIN: mitogen-activated protein kinase 9 [K04440; EC 2.7.11.24]
Mapk10 (119813574): mitogen-activated protein kinase 10 [K04440; EC 2.7.11.24]
Mapk8 (119827427): mitogen-activated protein kinase 8 isoform X1 [K04440; EC 2.7.11.24]
Map2k3 (119813155): dual specificity mitogen-activated protein kinase kinase 3 [K04432; EC 2.7.12.2]
Map2k6 (119812035): dual specificity mitogen-activated protein kinase kinase 6 isoform X1 [K04433; EC 2.7.12.2]
Mapk11 (119822988): mitogen-activated protein kinase 11 [K04441; EC 2.7.11.24]
Mapk12 (119823276): mitogen-activated protein kinase 12 [K04441; EC 2.7.11.24]
Mapk13 (119823839): mitogen-activated protein kinase 13 isoform X1 [K04441; EC 2.7.11.24]
Mapk14 (119823840): mitogen-activated protein kinase 14 isoform X1 [K04441; EC 2.7.11.24]
Map3k14 (119813599): mitogen-activated protein kinase kinase kinase 14 [K04466; EC 2.7.11.25]

## Compounds on the reference map, across all species
NAD+; NADPH; NADP+; Acetyl-CoA; Acetate; Acyl-CoA; Calcium cation; Malonyl-CoA; Acetaldehyde; Ethanol; Reactive oxygen species

## Related pathways
Fatty acid biosynthesis; Fatty acid degradation; Biosynthesis of unsaturated fatty acids; Spliceosome; MAPK signaling pathway; NF-kappa B signaling pathway; AMPK signaling pathway; Apoptosis; Wnt signaling pathway; Complement and coagulation cascades; Toll-like receptor signaling pathway; IL-17 signaling pathway; TNF signaling pathway; Adipocytokine signaling pathway; Alcoholism; Hepatocellular carcinoma
